Pathway: Quorum sensing - Metabacillus sediminilitoris
KEGG pathway msem02024
Organism: Metabacillus sediminilitoris (Prokaryotes > Bacteria > Bacilli > Metabacillus)
Projected from a reference pathway through KEGG orthologs, so not all of it need apply to this organism.
Class: Cellular Processes > Cellular community - prokaryotes

Interactions and regulation (reference wiring, genes placed by orthology)
- Key: -> activation, -| inhibition, => induced expression, =| repressed expression, --- binding, -+- dissociation, ..> indirect effect, -/- lost interaction, ... state change.
- GMB29_21525 [luxS] is linked to R-THMF (relation type not given)
- comX is linked to GMB29_22815 [comP] via ComX pheromone
- GMB29_22815 [comP] -> GMB29_22810 [comA] (phosphorylation)
- GMB29_25735 [spo0F] -> spo0A (phosphorylation)
- GMB29_20360 [spo0B] -> spo0A (phosphorylation)

Genes
- GMB29_21525: S-ribosylhomocysteine lyase [K07173; EC 4.4.1.21]
- GMB29_10815: hypothetical protein [K03666]
- hfq (GMB29_14395): RNA chaperone Hfq [K03666]
- GMB29_14455: RNA chaperone Hfq [K03666]
- GMB29_16540: anthranilate synthase component I [K01657; EC 4.1.3.27]
- GMB29_02545: ABC transporter substrate-binding protein [K02055]
- GMB29_09530: extracellular solute-binding protein [K02055]
- GMB29_10630: extracellular solute-binding protein [K02055]
- GMB29_26340: extracellular solute-binding protein [K02055]
- GMB29_02560: ABC transporter permease subunit [K02053]
- GMB29_09545: ABC transporter permease subunit [K02053]
- GMB29_10645: ABC transporter permease subunit [K02053]
- GMB29_26325: ABC transporter permease subunit [K02053]
- GMB29_02555: ABC transporter permease subunit [K02054]
- GMB29_09540: ABC transporter permease subunit [K02054]
- GMB29_10640: ABC transporter permease subunit [K02054]
- GMB29_26330: ABC transporter permease subunit [K02054]
- GMB29_02565: ATP-binding cassette domain-containing protein [K02052]
- potA (GMB29_09535): polyamine ABC transporter ATP-binding protein [K02052]
- potA (GMB29_10635): polyamine ABC transporter ATP-binding protein [K02052]
- GMB29_26320: ATP-binding cassette domain-containing protein [K02052]
- GMB29_13440: ABC transporter substrate-binding protein [K01999]
- GMB29_14705: ABC transporter substrate-binding protein [K01999]
- GMB29_26310: ABC transporter substrate-binding protein [K01999]
- GMB29_13445: branched-chain amino acid ABC transporter permease [K01997]
- GMB29_14700: branched-chain amino acid ABC transporter permease [K01997]
- GMB29_26305: branched-chain amino acid ABC transporter permease [K01997]
- GMB29_13450: branched-chain amino acid ABC transporter permease [K01998]
- GMB29_14695: branched-chain amino acid ABC transporter permease [K01998]
- GMB29_26300: branched-chain amino acid ABC transporter permease [K01998]
- GMB29_13455: ATP-binding cassette domain-containing protein [K01995]
- GMB29_14690: ATP-binding cassette domain-containing protein [K01995]
- GMB29_26295: ATP-binding cassette domain-containing protein [K01995]
- GMB29_13460: ATP-binding cassette domain-containing protein [K01996]
- GMB29_14685: ATP-binding cassette domain-containing protein [K01996]
- GMB29_26290: ATP-binding cassette domain-containing protein [K01996]
- GMB29_04445: long-chain-fatty-acid--CoA ligase [K01897; EC 6.2.1.3]
- GMB29_20670: AMP-binding protein [K01897; EC 6.2.1.3]
- ribA (GMB29_01125): GTP cyclohydrolase II RibA [K01497; EC 3.5.4.25]
- ribA (GMB29_21910): GTP cyclohydrolase II RibA [K01497; EC 3.5.4.25]
- ribD (GMB29_01130): bifunctional diaminohydroxyphosphoribosylaminopyrimidine deaminase/5-amino-6-(5-phosphoribosylamino)uracil reductase RibD [K11752; EC 3.5.4.26, 1.1.1.193]
- GMB29_01160: EamA-like transporter family protein [K09936]
- GMB29_02495: EamA family transporter [K09936]
- GMB29_04890: peptide ABC transporter substrate-binding protein [K15580]
- GMB29_04895: ABC transporter permease subunit [K15581]
- GMB29_04900: ABC transporter permease subunit [K15582]
- GMB29_04905: ATP-binding cassette domain-containing protein [K15583]
- GMB29_04910: ATP-binding cassette domain-containing protein [K10823]
- GMB29_07400: ABC transporter substrate-binding protein [K02035]
- GMB29_10820: ABC transporter substrate-binding protein [K02035]
- GMB29_25020: ABC transporter substrate-binding protein [K02035]
- GMB29_07405: ABC transporter permease subunit [K02033]
- GMB29_25015: ABC transporter permease subunit [K02033]
- GMB29_07410: ABC transporter permease subunit [K02034]
- GMB29_25010: ABC transporter permease subunit [K02034]
- GMB29_07415: ATP-binding cassette domain-containing protein [K02031]
- GMB29_10835: ATP-binding cassette domain-containing protein [K02031]
- GMB29_25005: ATP-binding cassette domain-containing protein [K02031]
- GMB29_07420: ATP-binding cassette domain-containing protein [K02032]
- GMB29_25000: ATP-binding cassette domain-containing protein [K02032]
- yidC (GMB29_22245): membrane protein insertase YidC [K03217]
- yidC (GMB29_26835): YidC family membrane integrase SpoIIIJ [K03217]
- comX (GMB29_22820): competence pheromone ComX [K02253]
- GMB29_22825: isoprenyl transferase [K02251]
- GMB29_22815: histidine kinase [K07680; EC 2.7.13.3]
- GMB29_22810: response regulator [K07691]
- GMB29_04540: competence protein [K02250]
- GMB29_24885: hypothetical protein [K02250]
- secDF (GMB29_22325): protein translocase subunit SecDF [K12257]
- secE (GMB29_00650): preprotein translocase subunit SecE [K03073]
- secG (GMB29_23865): preprotein translocase subunit SecG [K03075]
- secY (GMB29_00825): preprotein translocase subunit SecY [K03076]
- yajC (GMB29_20265): preprotein translocase subunit YajC [K03210]
- secA (GMB29_24390): preprotein translocase subunit SecA [K03070; EC 7.4.2.8]
- ftsY (GMB29_17555): signal recognition particle-docking protein FtsY [K03110]
- GMB29_17545: signal recognition particle protein [K03106; EC 3.6.5.4]
- GMB29_24570: response regulator [K07692]
- GMB29_25735: response regulator [K02490]
- GMB29_20360: sporulation protein [K06375; EC 2.7.-.-]
- spo0A (GMB29_19065): sporulation transcription factor Spo0A [K07699]
